# Isoleucine Biosynthesis (SMP0399515)

Organism: Raoultella planticola
Category: Metabolite Pathway / Metabolic
Propagated by homology from SMP0000838

## Description
Isoleucine biosynthesis begins with L-threonine from the threonine biosynthesis pathway. L-threonine interacts with threonine dehydratase biosynthetic releasing water, a hydrogen ion and (2Z)-2-aminobut-2-enoate. The latter is isomerized into a 2-iminobutanoate which interacts with water and a hydrogen ion spontaneously, resulting in the release of ammonium and 2-ketobutyric acid. 2-ketobutyric acid reacts with pyruvic acid and hydrogen ions through an acetohydroxybutanoate synthase / acetolactate synthase 2 resulting in carbon dioxide and (S)-2-Aceto-2-hydroxybutanoic acid. (S)-2-Aceto-2-hydroxybutanoic acid is reduced by an NADPH driven acetohydroxy acid isomeroreductase releasing NADP and acetohydroxy acid isomeroreductase. The latter compound is dehydrated by a dihydroxy acid dehydratase resulting in 3-methyl-2-oxovaleric acid. This compound reacts in a reversible reaction with L-glutamic acid through a Branched-chain-amino-acid aminotransferase resulting in oxoglutaric acid and L-isoleucine. L-isoleucine can also be transported into the cytoplasm through two different methods: a branched chain amino acid ABC transporter or a branched chain amino acid transporter BrnQy.

## Proteins
L-threonine dehydratase; Glutamine synthetase; Dihydroxy-acid dehydratase; Aminodeoxychorismate lyase; High-affinity branched-chain amino acid transport ATP-binding protein livG; Amino acid ABC transporter permease; Leu/Ile/Val-binding protein

## Genes in the diagram
ilvG

## Compounds and other labels in the diagram
 (2Z)-2-aminobut-2-enoate; (R) 2,3-Dihydroxy-3-methylvalerate; (S)-2-Aceto-2-hydroxybutanoic acid; 2-iminobutanoate; 2-Keto-3-methyl-valerate; 2-Ketobutyric acid; 3-Methyl-2-oxovaleric acid; Adenosine diphosphate; Adenosine triphosphate; Amino acid; Ammonium; Carbon dioxide; Hydrogen Ion; L-Glutamic acid; L-Isoleucine; L-Threonine; NADP; NADPH; Oxoglutaric acid; Phosphate; Protein; Pyruvic acid; Sodium; Water

## Reactions among these elements
1.  (2Z)-2-aminobut-2-enoate => 2-iminobutanoate
2. 2-iminobutanoate + Water + Hydrogen Ion => Ammonium + 2-Ketobutyric acid
3. 3-Methyl-2-oxovaleric acid <=> 2-Keto-3-methyl-valerate